Acetyl-CoA biosynthesis in Ferrimonas aestuarii

Class: Metabolic intermediate biosynthesis. Proteins placed by automatic annotation (unreviewed entries).

Sub-pathway: acetyl-CoA from acetate
Step 1 of 2: acetate kinase (EC 2.7.2.1). Genes: ackA (FCL42_00110, A0A4U1BUN2)
  acetate + ATP = acetyl phosphate + ADP [RHEA:11352]
Step 2 of 2: phosphate acetyltransferase (EC 2.3.1.8). Genes: FCL42_00105 (A0A4U1BRH1)
  acetyl-CoA + phosphate = acetyl phosphate + CoA [RHEA:19521]
